(S)-allantoin degradation in Lentilactobacillus parabuchneri

Class: Nitrogen metabolism. Proteins placed by automatic annotation (unreviewed entries).

Sub-pathway: allantoate from (S)-allantoin
Step 1 of 1: allantoinase (EC 3.5.2.5). Genes: allB (FAM23169_01285, A0A1X1FEH1)
  (S)-allantoin + H2O = allantoate + H(+) [RHEA:17029]
